Pathway: Carotenoid biosynthesis - Allostella sp. ATCC 35155
KEGG pathway stel00906
Organism: Allostella sp. ATCC 35155 (Prokaryotes > Bacteria > Alphaproteobacteria > Allostella)
Genes are placed on KEGG's reference pathway by orthology. The organism may not use every step.
Class: Metabolism > Metabolism of terpenoids and polyketides

[Reactions]
* Geranylgeranyl diphosphate => Prephytoene diphosphate. 2 Geranylgeranyl diphosphate <=> Diphosphate + Prephytoene diphosphate (R02065, EC 2.5.1.32). Catalysed by 15-cis-phytoene synthase: STAQ_34000.
* Prephytoene diphosphate => 15-cis-Phytoene. Prephytoene diphosphate <=> Diphosphate + 15-cis-Phytoene (R04218, EC 2.5.1.32). Catalysed by 15-cis-phytoene synthase: STAQ_34000.
* Prephytoene diphosphate => 15-cis-Phytoene. Prephytoene diphosphate <=> all-trans-Phytoene + Diphosphate (R07270, EC 2.5.1.32). Catalysed by 15-cis-phytoene synthase: STAQ_34000.
